# Carbohydrate metabolism > starch metabolism > biosynthesis > starch synthase activities

Organism: Oropetium thomaeum
Source: MapMan bin assignment (PLAZA 5.0)

Carbohydrate metabolism > starch metabolism > biosynthesis > starch synthase activities > starch synthase (SSI) (1):
Ot_Chr10_g24023

Carbohydrate metabolism > starch metabolism > biosynthesis > starch synthase activities > starch synthase (SSII) (3):
Ot_Chr1_g04188, Ot_Chr2_g15905, Ot_Un117_g25812

Carbohydrate metabolism > starch metabolism > biosynthesis > starch synthase activities > starch synthase (SSIII) (2):
Ot_Chr6_g01741, Ot_Chr9_g14052

Carbohydrate metabolism > starch metabolism > biosynthesis > starch synthase activities > starch synthase (SSIV) (1):
Ot_Chr5_g03658

Carbohydrate metabolism > starch metabolism > biosynthesis > starch synthase activities > starch synthase (SS5) (2):
Ot_Chr1_g04576 Ot_Chr5_g03658

Carbohydrate metabolism > starch metabolism > biosynthesis > starch synthase activities > granule-bound starch (amylose) synthase (2):
Ot_Chr7_g24355 Ot_Chr10_g17007

Carbohydrate metabolism > starch metabolism > biosynthesis > starch synthase activities > amylose biosynthesis regulatory scaffold protein (1):
Ot_Chr1_g14302

Identifier: 3.2.2.4
Parent bin: Carbohydrate metabolism > starch metabolism > biosynthesis
Child terms with annotated genes: Carbohydrate metabolism > starch metabolism > biosynthesis > starch synthase activities > starch synthase (SSI) (1); Carbohydrate metabolism > starch metabolism > biosynthesis > starch synthase activities > starch synthase (SSII) (3); Carbohydrate metabolism > starch metabolism > biosynthesis > starch synthase activities > starch synthase (SSIII) (2); Carbohydrate metabolism > starch metabolism > biosynthesis > starch synthase activities > starch synthase (SSIV) (1); Carbohydrate metabolism > starch metabolism > biosynthesis > starch synthase activities > starch synthase (SS5) (2); Carbohydrate metabolism > starch metabolism > biosynthesis > starch synthase activities > granule-bound starch (amylose) synthase (2); Carbohydrate metabolism > starch metabolism > biosynthesis > starch synthase activities > amylose biosynthesis regulatory scaffold protein (1)
